Streptomycin biosynthesis - Streptococcus iniae ISNO
KEGG pathway sio00521
Organism: Streptococcus iniae ISNO (Prokaryotes > Bacteria > Bacilli > Streptococcus)
The steps and any description are KEGG's general ones. This genome's genes are matched to them by orthology.
Class: Metabolism > Biosynthesis of other secondary metabolites

Streptomycin is an aminocyclitol-aminoglycoside antibiotic produced by Streptomyces griseus. Streptomycin consists of aminocyclitol (streptidine), 6-deoxyhexose (streptose), and N-methyl-L-glucosamine moieties, which are formed by independent biosynthetic pathways. All of the moieties are derived from D-glucose. The streptidine moiety is synthesized via myo-inositol, which is then oxidized at C-1 and transaminated to give scyllo-inosamine. After phosphorylation, the compound is transamidinated by arginine. The same procedure is repeated at the C-3 position. The streptose moiety is made from D-glucose via a dTDP-glucose pathway. The exact biosynthetic route for the N-methyl-L-glucosamine moiety is unknown, though the biosynthetic gene cluster have been proposed.

## dTDP-L-Rha biosynthesis, Glc-1P => dTDP-L-Rha (module M00793, complete in this genome)
1) D-Glucose 1-phosphate => dTDP-glucose. dTTP + D-Glucose 1-phosphate <=> Diphosphate + dTDP-glucose (R02328, EC 2.7.7.24). Catalysed by glucose-1-phosphate thymidylyltransferase: DW64_03680.
2) dTDP-glucose => dTDP-4-oxo-6-deoxy-D-glucose. dTDP-glucose <=> dTDP-4-oxo-6-deoxy-D-glucose + H2O (R06513, EC 4.2.1.46). Catalysed by dTDP-glucose 4,6-dehydratase: DW64_03690.
3) dTDP-4-oxo-6-deoxy-D-glucose <=> dTDP-4-dehydro-beta-L-rhamnose (R06514, EC 5.1.3.13). Catalysed by dTDP-4-dehydrorhamnose 3,5-epimerase: DW64_03685.
4) dTDP-4-dehydro-beta-L-rhamnose => dTDP-L-rhamnose. dTDP-L-rhamnose + NADP+ <=> dTDP-4-dehydro-beta-L-rhamnose + NADPH + H+ (R02777, EC 1.1.1.133). Catalysed by dTDP-4-dehydrorhamnose reductase: DW64_05725.

## Further reactions
- D-Glucose 1-phosphate <=> D-Glucose 6-phosphate (R08639, EC 5.4.2.2). Catalysed by phosphoglucomutase: DW64_04525.
- 1D-myo-Inositol 3-phosphate => myo-Inositol. 1D-myo-Inositol 3-phosphate + H2O <=> myo-Inositol + Orthophosphate (R01187, EC 3.1.3.25). Catalysed by myo-inositol-1(or 4)-monophosphatase: DW64_04420.
- D-Glucose => D-Glucose 6-phosphate. ATP + D-Glucose <=> ADP + D-Glucose 6-phosphate (R00299, EC 2.7.1.2). Catalysed by glucokinase: DW64_02685.

## Compounds on the reference map, across all species
D-Glucose; D-Glucose 6-phosphate; D-Glucose 1-phosphate; myo-Inositol; Streptomycin; dTDP-4-dehydro-beta-L-rhamnose; 2,4,6/3,5-Pentahydroxycyclohexanone; dTDP-glucose; Streptidine 6-phosphate; Streptomycin 6-phosphate; 1-Amino-1-deoxy-scyllo-inositol; Dihydrostreptomycin 6-phosphate; 1-Amino-1-deoxy-scyllo-inositol 4-phosphate; 1-Guanidino-1-deoxy-scyllo-inositol 4-phosphate; 1D-1-Guanidino-3-amino-1,3-dideoxy-scyllo-inositol; dTDP-L-rhamnose; dTDP-L-dihydrostreptose; 1D-myo-Inositol 3-phosphate; 1-Guanidino-1-deoxy-scyllo-inositol; 1D-1-Guanidino-1-deoxy-3-dehydro-scyllo-inositol; O-(1->4)-alpha-L-Dihydrostreptosyl-streptidine 6-phosphate; NDP-N-methyl-L-glucosamine; N1-Amidinostreptamine 6-phosphate; dTDP-4-oxo-6-deoxy-D-glucose

## Modules complete in this genome
- dTDP-L-Rha biosynthesis, Glc-1P => dTDP-L-Rha (M00793)

## Related pathways
- Polyketide sugar unit biosynthesis
